L-phenylalanine degradation in Hemisphaericaspora subhashii

Class: Amino-acid degradation. Proteins placed by automatic annotation (unreviewed entries).

Sub-pathway: acetoacetate and fumarate from L-phenylalanine
Step 3 of 6: 4-hydroxyphenylpyruvate dioxygenase (EC 1.13.11.27). Genes: J8A68_005132 (A0A8J5Q7C0)
  3-(4-hydroxyphenyl)pyruvate + O2 = homogentisate + CO2 [RHEA:16189]
